Peptidoglycan biosynthesis in Syntrophothermus lipocalidus DSM 12680

Class: Cell wall biogenesis. Proteins placed by automatic annotation (unreviewed entries).

Member: D-alanine--D-alanine ligase (EC 6.3.2.4). Genes: ddl (Slip_1170, D7CMK8)
  2 D-alanine + ATP = D-alanyl-D-alanine + ADP + phosphate + H(+) [RHEA:11224]
Member: UDP-N-acetylmuramate dehydrogenase (EC 1.3.1.98). Genes: murB (Slip_1089, D7CMD2)
  UDP-N-acetyl-alpha-D-muramate + NADP(+) = UDP-N-acetyl-3-O-(1-carboxyvinyl)-alpha-D-glucosamine + NADPH + H(+) [RHEA:12248]
Member: glutamate racemase (EC 5.1.1.3). Genes: murI (Slip_2056, D7CIS5)
  L-glutamate = D-glutamate [RHEA:12813]
Member: UDP-N-acetylmuramoyl-L-alanine--D-glutamate ligase (EC 6.3.2.9). Genes: murD (Slip_0793, D7CLI8)
  UDP-N-acetyl-alpha-D-muramoyl-L-alanine + D-glutamate + ATP = UDP-N-acetyl-alpha-D-muramoyl-L-alanyl-D-glutamate + ADP + phosphate + H(+) [RHEA:16429]
Member: UDP-N-acetylglucosamine 1-carboxyvinyltransferase (EC 2.5.1.7). Genes: murA (Slip_2278, D7CJR4), murA (Slip_2329, D7CK83), murA (Slip_0797, D7CLJ2)
  phosphoenolpyruvate + UDP-N-acetyl-alpha-D-glucosamine = UDP-N-acetyl-3-O-(1-carboxyvinyl)-alpha-D-glucosamine + phosphate [RHEA:18681]
Member: UDP-N-acetylmuramate--L-alanine ligase (EC 6.3.2.8). Genes: murC (Slip_0796, D7CLJ1)
  UDP-N-acetyl-alpha-D-muramate + L-alanine + ATP = UDP-N-acetyl-alpha-D-muramoyl-L-alanine + ADP + phosphate + H(+) [RHEA:23372]
Member: UDP-N-acetylmuramoyl-L-alanyl-D-glutamate--2,6-diaminopimelate ligase (EC 6.3.2.13). Genes: murE (Slip_0790, D7CLI5)
  UDP-N-acetyl-alpha-D-muramoyl-L-alanyl-D-glutamate + meso-2,6-diaminopimelate + ATP = UDP-N-acetyl-alpha-D-muramoyl-L-alanyl-gamma-D-glutamyl-meso-2,6-diaminopimelate + ADP + phosphate + H(+) [RHEA:23676]
Member: peptidoglycan glycosyltransferase (EC 2.4.99.28). Genes: rodA (Slip_0697, D7CL93), Slip_0721 (D7CLB6), Slip_1100 (D7CME3), Slip_1372 (D7CN50)
  [GlcNAc-(1->4)-Mur2Ac(oyl-L-Ala-gamma-D-Glu-L-Lys-D-Ala-D-Ala)](n)-di-trans,octa-cis-undecaprenyl diphosphate + beta-D-GlcNAc-(1->4)-Mur2Ac(oyl-L-Ala-gamma-D-Glu-L-Lys-D-Ala-D-Ala)-di-trans,octa-cis-undecaprenyl diphosphate = [GlcNAc-(1->4)-Mur2Ac(oyl-L-Ala-gamma-D-Glu-L-Lys-D-Ala-D-Ala)](n+1)-di-trans,octa-cis-undecaprenyl diphosphate + di-trans,octa-cis-undecaprenyl diphosphate + H(+) [RHEA:23708]
Member: UDP-N-acetylmuramoyl-tripeptide--D-alanyl-D-alanine ligase (EC 6.3.2.10). Genes: murF (Slip_0791, D7CLI6)
  D-alanyl-D-alanine + UDP-N-acetyl-alpha-D-muramoyl-L-alanyl-gamma-D-glutamyl-meso-2,6-diaminopimelate + ATP = UDP-N-acetyl-alpha-D-muramoyl-L-alanyl-gamma-D-glutamyl-meso-2,6-diaminopimeloyl-D-alanyl-D-alanine + ADP + phosphate + H(+) [RHEA:28374]
Member: phospho-N-acetylmuramoyl-pentapeptide-transferase (EC 2.7.8.13). Genes: mraY (Slip_0792, D7CLI7)
  UDP-N-acetyl-alpha-D-muramoyl-L-alanyl-gamma-D-glutamyl-meso-2,6-diaminopimeloyl-D-alanyl-D-alanine + di-trans,octa-cis-undecaprenyl phosphate = di-trans,octa-cis-undecaprenyl diphospho-N-acetyl-alpha-D-muramoyl-L-alanyl-D-glutamyl-meso-2,6-diaminopimeloyl-D-alanyl-D-alanine + UMP [RHEA:28386]
Member: undecaprenyldiphospho-muramoylpentapeptide beta-N-acetylglucosaminyltransferase (EC 2.4.1.227). Genes: murG (Slip_0795, D7CLJ0)
  di-trans,octa-cis-undecaprenyl diphospho-N-acetyl-alpha-D-muramoyl-L-alanyl-D-glutamyl-meso-2,6-diaminopimeloyl-D-alanyl-D-alanine + UDP-N-acetyl-alpha-D-glucosamine = di-trans,octa-cis-undecaprenyl diphospho-[N-acetyl-alpha-D-glucosaminyl-(1->4)]-N-acetyl-alpha-D-muramoyl-L-alanyl-D-glutamyl-meso-2,6-diaminopimeloyl-D-alanyl-D-alanine + UDP + H(+) [RHEA:31227]
Other members. Genes: murJ (Slip_0208, D7CJB0), Slip_0524 (D7CKS3), Slip_1012 (D7CM56), Slip_1396 (D7CN74), murJ (Slip_1535, D7CNL3)
